EMBL GEMs Methylobacillus glycogenes JCM 2850, a genome-scale metabolic model of Methylobacillus glycogenes JCM 2850: subsystems with one or two reactions
The model file names no subsystems; reactions are grouped by the subsystem or pathway that their identifiers have in BiGG, VMH, KEGG or MetaCyc, so a group may be only a fragment of its pathway.

Vitamins & Cofactor Biosynthesis
1. [acyl-carrier-protein] phosphodiesterase, EC 3.1.4.14
   Acyl carrier protein + H2O => Apoprotein + H+ + Pantetheine 4'-phosphate  (cytosol)
   Genes: WP_025871692.1

Propanoate metabolism
1. Acetyl-CoA synthase (propionate), EC 6.2.1.17
   ATP + CoA + Propionate (n-C3:0) => AMP + Propanoyl-CoA + Diphosphate  (cytosol)

Nucleotides and nucleic acids
1. Deoxycytidine kinase, EC 2.7.1.145, 2.7.1.213, 2.7.1.74
   ATP + Deoxycytidine => ADP + DCMP + H+  (cytosol)
2. Deoxyinosine kinase
   ATP + Deoxyinosine => ADP + DIMP  (cytosol)
   Genes: WP_025870822.1

Purine synthesis
1. Adenosine kinase
   Adenosine + GTP => AMP + GDP + H+  (cytosol)
   Genes: WP_025871285.1
2. Adenosine kinase
   Adenosine + DGTP => AMP + DGDP + H+  (cytosol)
   Genes: WP_025871285.1

Thiamine metabolism
1. 4 amino 5 hydroxymethyl 2 methylpyrimidine synthetase
   5-amino-1-(5-phospho-D-ribosyl)imidazole + 2 H+ => 4-Amino-5-hydroxymethyl-2-methylpyrimidine + Glycolaldehyde + Phosphate  (cytosol)
2. Thiaminase, EC 3.5.99.2
   H2O + Thiamin => 4-Amino-5-hydroxymethyl-2-methylpyrimidine + 4-Methyl-5-(2-hydroxyethyl)-thiazole + H+  (cytosol)

Coenzymes and prosthetic groups
1. 4 amino 5 hydroxymethyl 2 methylpyrimidine synthetase
   5-amino-1-(5-phospho-D-ribosyl)imidazole + H2O => 4-Amino-5-hydroxymethyl-2-methylpyrimidine + Glycolaldehyde + 0.5 O2 + Phosphate  (cytosol)

Purine metabolism (De novo)
1. Phosphoribosylaminoimidazole carboxylase  ATP dependent
   5-amino-1-(5-phospho-D-ribosyl)imidazole + ATP + CO2 + H2O => 5-amino-1-(5-phospho-D-ribosyl)imidazole-4-carboxylate + ADP + 2 H+ + Phosphate  (cytosol)
   Genes: WP_025870337.1 and WP_081774963.1

Stickland Reaction
1. D-alanine transaminase, EC 2.6.1.21
   2-Oxoglutarate + D-Alanine <=> D-Glutamate + Pyruvate  (cytosol)
   Genes: WP_025869932.1

Glycerolipid metabolism
1. Alcohol dehydrogenase  glycerol  NADP, EC 1.1.1.72
   D-Glyceraldehyde + H+ + NADPH => Glycerol + NADP+  (cytosol)
   Genes: WP_025871141.1

Redox Metabolism
1. Aldehyde dehydrogenase  formaldehyde  NAD, EC 1.2.1.46
   Formaldehyde + H2O + NAD+ => Formate + 2 H+ + NADH  (cytosol)
   Genes: WP_025870347.1

Ubiquinone Biosynthesis
1. S-adenosylmethione:2-demthylmenaquinone methyltransferase (menaquinone 8)
   2-Demethylmenaquinone 8 + S-Adenosyl-L-methionine + H+ => S-Adenosyl-L-homocysteine + Menaquinol 8  (cytosol)

Phenylalanine, tyrosine and tryptophan biosynthesis
1. Anthranilate synthase 2, EC 4.1.3.27
   Chorismate + Ammonium => Anthranilate + H+ + H2O + Pyruvate  (cytosol)

beta-Alanine metabolism
1. B alanine pyruvate aminotransferase, EC 2.6.1.18
   Beta-Alanine + Pyruvate <=> L-Alanine + Malonate semialdehyde  (cytosol)

Aromatic Compound degradation
1. Benzoylsuccinyl-CoA thiolase
   CoA + 4 H+ + O-Succinylbenzoyl-CoA <=> Succinyl-CoA + Benzoyl-CoA  (cytosol)
2. Succinyl:benzoate CoA transferase
   4 H+ + Succinyl-CoA + Benzoate <=> Succinate + Benzoyl-CoA  (cytosol)

Transport, ABC system
1. Choline sulfate ABC transporter
   ATP [cytosol] + H2O [cytosol] + Choline sulfate [periplasm] => ADP [cytosol] + H+ [cytosol] + Phosphate [cytosol] + Choline sulfate [cytosol]

Alternate Carbon and Nitrogen source, Amines and Polyamines Metabolism
1. CHOLINE-SULFATASE-RXN, EC 3.1.6.6
   H2O + Choline sulfate => Choline + H+ + Sulfate  (cytosol)
   Genes: WP_051525382.1

Putative Transporters
1. Cyanate transport via proton symport
   Cyanate [extracellular space] + H+ [extracellular space] => Cyanate [cytosol] + H+ [cytosol]
   Genes: WP_025871071.1
2. 3-phenylpropionate transport via proton symport, reversible
   H+ [extracellular space] + Phenylpropanoate [extracellular space] <=> H+ [cytosol] + Phenylpropanoate [cytosol]
   Genes: WP_036265660.1

Pyrimidine metabolism
1. DCMP deaminase, EC 3.5.4.12
   DCMP + H+ + H2O <=> DUMP + Ammonium  (cytosol)
   Genes: WP_025872840.1

Purine metabolism
1. Deoxyguanosine kinase, EC 2.7.1.113, 2.7.1.145, 2.7.1.74
   ATP + Deoxyguanosine => ADP + DGMP + H+  (cytosol)
   Genes: WP_025870822.1
2. Gnnuc, EC 3.2.2.8
   Guanosine + H2O => Guanine + D-Ribose  (cytosol)

Riboflavin metabolism
1. GTP cyclohydrolase II
   GTP + 3 H2O => Formate + 2 H+ + Diphosphate + 2 5 Diamino 6 hydroxy 4 5 phosphoribosylamino pyrimidine  (cytosol)
   Genes: WP_025869736.1
2. Diaminohydroxyphosphoribosylaminopyrimidine deaminase
   H+ + H2O + 2 5 Diamino 6 hydroxy 4 5 phosphoribosylamino pyrimidine => 5-Amino-6-(5'-phosphoribosylamino)uracil + Ammonium  (cytosol)
   Genes: WP_025870533.1

Fatty Acid Metabolism
1. FAO10
   ATP + 9 CoA + 7 FAD + 8 H2O + 8 NAD+ + Octadecenoate (n-C18:1) => 9 Acetyl-CoA + AMP + 7 FADH2 + 8 H+ + 8 NADH + Diphosphate  (cytosol)
2. Fatty acid oxidation (octadecanoate)
   ATP + 9 CoA + 8 FAD + 8 H2O + 8 NAD+ + Octadecanoate (n-C18:0) => 9 Acetyl-CoA + AMP + 8 FADH2 + 8 H+ + 8 NADH + Diphosphate  (cytosol)

Fructose and mannose metabolism
1. D Fructose 1 phosphate D glyceraldehyde 3 phosphate lyase, EC 4.1.2.13
   D-Fructose 1-phosphate <=> Dihydroxyacetone phosphate + D-Glyceraldehyde  (cytosol)
2. Mannose 1 phosphate guanylyltransferase, EC 2.7.7.13
   GTP + H+ + D-Mannose 1-phosphate => GDP-D-mannose + Diphosphate  (cytosol)
   Genes: WP_025870422.1

Methane metabolism
1. Formate dehydrogenase, EC 1.2.1.2
   Formate + NAD+ => CO2 + NADH  (cytosol)
   Genes: WP_025872414.1 and WP_088177742.1

Membrane bioenergetics
1. FMN reductase  NADPH dependent
   FMN + H+ + NADPH => NADP+ + Flavin mononucleotide reduced  (cytosol)

Glutathione metabolism
1. Glutathione peridoxase, EC 1.11.1.9
   2 Reduced glutathione + Hydrogen peroxide => Oxidized glutathione + 2 H2O  (cytosol)
   Genes: WP_025869857.1
2. Glutathione hydralase (periplasmic), EC 3.4.19, 3.4.19.13
   Reduced glutathione + H2O => Cys-Gly + L-Glutamate  (cytosol)

Butanoate metabolism
1. HCO3 equilibration reaction, EC 4.2.1.1
   CO2 + H2O <=> H+ + Bicarbonate  (cytosol)
   Genes: WP_025869332.1 or WP_025869334.1 (can also be spontaneous)

Channel-type facilitator
1. Potassium transport out via proton antiport
   Potassium [cytosol] + H+ [extracellular space] => H+ [cytosol] + Potassium [extracellular space]
   Genes: WP_025872784.1 or WP_025872785.1 or WP_025872789.1 or WP_025872791.1 or WP_025872794.1

Polyprenyl Metabolism
1. 2C-methyl-D-erythritol 2,4 cyclodiphosphate dehydratase
   2-C-methyl-D-erythritol 2,4-cyclodiphosphate + H+ => 1-hydroxy-2-methyl-2-(E)-butenyl 4-diphosphate + H2O  (cytosol)

Inositol phosphate metabolism
1. Myo Inositol 1 phosphate synthase, EC 5.5.1.4
   D-Glucose 6-phosphate => 1D-myo-Inositol 1-phosphate  (cytosol)

1 2 Propanediol Catabolism
1. Methylmalonate-semialdehyde dehydrogenase (propanol), EC 1.2.1.87
   CoA + NAD+ + Propanal <=> H+ + NADH + Propanoyl-CoA  (cytosol)

Starch and sucrose metabolism
1. Maltose phosphorylase, EC 2.4.1.8
   Maltose + Phosphate => D-Glucose + Beta D Glucose 1 phosphate  (cytosol)

Biomass and maintenance functions
1. Nucleoside-triphosphatase (ATP), EC 3.6.4.9
   ATP + H2O => ADP + H+ + Phosphate  (cytosol)
   Genes: WP_025869240.1 or WP_025869286.1
2. ATP maintenance requirement, EC 3.6.1.15, 3.6.1.3, 3.6.1.5
   ATP + H2O => ADP + H+ + Phosphate  (cytosol)
   Genes: none (spontaneous)

Nitrite metabolism
1. NTRARz
   Nitrate + Reduced thioredoxin => H2O + Nitrite + Oxidized thioredoxin  (cytosol)
   Genes: WP_025869592.1

Amino Acid Metabolism
1. PUTA3, EC 1.2.1.88
   L-Glutamate 5-semialdehyde + H2O + NAD+ => L-Glutamate + 2 H+ + NADH  (cytosol)
2. Ornithine transacetylase, EC 2.3.1.35
   N2-Acetyl-L-ornithine + L-Glutamate <=> N-Acetyl-L-glutamate + Ornithine  (cytosol)
   Genes: WP_025870311.1

TCA cycle
1. Pyruvate carboxylase, EC 6.4.1.1
   ATP + Bicarbonate + Pyruvate => ADP + H+ + Oxaloacetate + Phosphate  (cytosol)
   Genes: WP_025869719.1
2. Pyruvate dehydrogenase (dihydrolipoamide dehydrogenase) reversible, EC 1.8.1.4
   NAD+ + Dihydrolipoamide => H+ + NADH + Lipoamide  (cytosol)

Gluconeogenesis
1. Pyruvate dehydrogenase (lipoamide), EC 1.2.4.1
   H+ + Pyruvate + Lipoamide => CO2 + S-Acetyldihydrolipoamide  (cytosol)
   Genes: WP_025872232.1
2. Pyruvate dehydrogenase (dihydrolipoamide) reversible, EC 2.3.1.12
   CoA + S-Acetyldihydrolipoamide <=> Acetyl-CoA + Dihydrolipoamide  (cytosol)

Anaplerotic Reactions
1. Inorganic diphosphatase, EC 3.6.1.1
   H2O + Diphosphate => H+ + 2 Phosphate  (cytosol)
   Genes: WP_025870299.1 or WP_025870702.1 or WP_025871480.1
2. Inorganic triphosphatase, EC 3.6.1.25
   H2O + Inorganic triphosphate => H+ + Phosphate + Diphosphate  (cytosol)
   Genes: WP_025870702.1 or WP_025871480.1

Respiration
1. Polyphosphate kinase
   ATP + Diphosphate => ADP + Inorganic triphosphate  (cytosol)
   Genes: WP_025869491.1
2. Polyphosphate kinase
   ATP + Phosphate => ADP + Diphosphate  (cytosol)
   Genes: WP_025869491.1

CoA Biosynthesis
1. 4'-Phosphopantothenate:L-cysteine ligase, EC 6.3.2.5
   D-4'-Phosphopantothenate + ATP + L-Cysteine => N-((R)-4-Phosphopantothenoyl)-L-cysteine + AMP + H+ + Diphosphate  (cytosol)

Pyridoxine Metabolism
1. Pyridoxal oxidase, EC 1.4.3.5
   2 Hydrogen peroxide + Pyridoxamine => 2 H2O + Ammonium + 0.5 O2 + Pyridoxal  (cytosol)

Nucleotides
1. Sulfate adenylyltransferase, EC 2.7.7.4
   ATP + H+ + Sulfate => Adenosine 5'-phosphosulfate + Diphosphate  (cytosol)
   Genes: WP_025869609.1 and WP_025869610.1

Glycogen and sucrose metabolism
1. Sucrose phosphate synthase, EC 2.4.1.14
   D-Fructose 6-phosphate + UDPglucose => H+ + Sucrose 6-phosphate + UDP  (cytosol)
   Genes: WP_051525385.1

FUM transport
1. Succinate:fumarate antiporter
   Succinate [cytosol] + Fumarate [extracellular space] <=> Fumarate [cytosol] + Succinate [extracellular space]

Cofactor and Prosthetic Group Metabolism
1. Hydrogen peroxide reductase (thioredoxin), EC 1.11.1.16
   Hydrogen peroxide + Reduced thioredoxin => 2 H2O + Oxidized thioredoxin  (cytosol)
   Genes: (WP_025869554.1 and WP_025869555.1) or (WP_025869555.1 and WP_025870230.1)

Tryptophan metabolism
1. Tryptophan transaminase, EC 2.6.1.27
   2-Oxoglutarate + L-Tryptophan <=> L-Glutamate + Indolepyruvate  (cytosol)
   Genes: WP_025870664.1 or WP_025872410.1

Aminosugar metabolism
1. UDP-N-acetyl-D-glucosamine 2-epimerase (Hydrolysis), EC 5.1.3.7
   H2O + UDP-N-acetyl-D-glucosamine => N-Acetyl-D-mannosamine + H+ + UDP  (cytosol)